7,8-dihydroneopterin triphosphate biosynthesis in Simiduia agarivorans SA1 = DSM 21679

Class: Cofactor biosynthesis. Proteins placed by automatic annotation (unreviewed entries).

Sub-pathway: 7,8-dihydroneopterin triphosphate from GTP
Step 1 of 1: GTP cyclohydrolase I (EC 3.5.4.16). Genes: folE (M5M_01650, K4KUB5), folE (M5M_13795, K4L147)
  GTP + H2O = 7,8-dihydroneopterin 3'-triphosphate + formate + H(+) [RHEA:17473]
